# Nitrogen metabolism - Achromobacter deleyi
KEGG pathway ady00910
Organism: Achromobacter deleyi (Prokaryotes > Bacteria > Betaproteobacteria > Achromobacter)
Derived from the reference map by orthology, which does not show that the pathway is active here.
Class: Metabolism > Energy metabolism

## Dissimilatory nitrate reduction, nitrate => ammonia (module M00530, complete in this genome)
1) Nitrate => Nitrite. Nitrite + Acceptor + H2O <=> Nitrate + Reduced acceptor (R00798, EC 1.7.99.-). Catalysed by nitrate reductase / nitrite oxidoreductase, alpha subunit: HLG70_09110; nitrate reductase / nitrite oxidoreductase, beta subunit: narH (HLG70_09105); assimilatory nitrate reductase catalytic subunit: HLG70_28160; nitrate reductase gamma subunit: narI (HLG70_09095); nitrate reductase (cytochrome): napA (HLG70_11425); nitrate reductase (cytochrome), electron transfer subunit: HLG70_11430. Alternatively: Nitrate + Hydroquinone <=> Nitrite + Quinone + H2O (R09497, EC 1.7.5.1). Catalysed by nitrate reductase / nitrite oxidoreductase, alpha subunit: HLG70_09110; nitrate reductase / nitrite oxidoreductase, beta subunit: narH; nitrate reductase gamma subunit: narI. Alternatively: 2 Ferrocytochrome + Nitrate <=> 2 Ferricytochrome + Nitrite + H2O (R03071, EC 1.9.6.1). Catalysed by nitrate reductase (cytochrome): napA.
2) Nitrite => Ammonia. Ammonia + 3 NAD+ + 2 H2O <=> Nitrite + 3 NADH + 3 H+ (R00787, EC 1.7.1.15, 1.7.1.4). Catalysed by nitrite reductase (NADH) large subunit: nirB (HLG70_04170); nitrite reductase (NADH) small subunit: nirD (HLG70_04165); nitrite reductase [NAD(P)H] large subunit: HLG70_28155.

## Denitrification, nitrate => nitrogen (module M00529, partly present)
1) Nitrate <=> Nitrite. Reaction R00798 (HLG70_09110, narH, HLG70_28160, narI, napA, HLG70_11430), as in step 1 of module M00530.
  Alternative to step 1: Nitrate => Nitrite. Reaction R03071 (napA), as in step 1 of module M00530.
2) Nitrite => Nitric oxide. Nitric oxide + H2O + Ferricytochrome c <=> Nitrite + Ferrocytochrome c + H+ (R00783, EC 1.7.2.1). Catalysed by nitrite reductase (NO-forming): nirK (HLG70_11650). Alternatively: Nitric oxide + H2O + Oxidized azurin <=> Nitrite + Reduced azurin + H+ (R00785, EC 1.7.2.1). Catalysed by nitrite reductase (NO-forming): nirK.
3) Nitric oxide => Nitrous oxide. 2 Nitric oxide + 2 Ferrocytochrome c + 2 H+ <=> Nitrous oxide + 2 Ferricytochrome c + H2O (R00294, EC 1.7.2.5). Catalysed by nitric oxide reductase subunit B: HLG70_11665.
4) Nitrous oxide => Nitrogen. Nitrogen + 2 Ferricytochrome c + H2O <=> Nitrous oxide + 2 Ferrocytochrome c + 2 H+ (R02804, EC 1.7.2.4). Catalysed by nitrous-oxide reductase: nosZ (HLG70_01395).

## Further reactions
  Nitrite => Ammonia. Ammonia + 3 NADP+ + 2 H2O <=> Nitrite + 3 NADPH + 3 H+ (R00789, EC 1.7.1.4). Catalysed by nitrite reductase [NAD(P)H] large subunit: HLG70_28155.
  Ammonia => L-Glutamine. ATP + L-Glutamate + Ammonia <=> ADP + Orthophosphate + L-Glutamine (R00253, EC 6.3.1.2). Catalysed by glutamine synthetase: HLG70_21860.
  L-Glutamate <=> Ammonia. L-Glutamate + NAD+ + H2O <=> 2-Oxoglutarate + Ammonia + NADH + H+ (R00243, EC 1.4.1.3). Catalysed by glutamate dehydrogenase (NAD(P)+): HLG70_09780.
  L-Glutamate <=> Ammonia. L-Glutamate + NADP+ + H2O <=> 2-Oxoglutarate + Ammonia + NADPH + H+ (R00248, EC 1.4.1.13, 1.4.1.3, 1.4.1.4). Catalysed by glutamate dehydrogenase (NAD(P)+): HLG70_09780; glutamate dehydrogenase (NADP+): gdhA (HLG70_23070); glutamate synthase (NADPH) large chain: HLG70_20750; glutamate synthase (NADPH) small chain: HLG70_20755.
  L-Glutamine => L-Glutamate. 2 L-Glutamate + NADP+ <=> L-Glutamine + 2-Oxoglutarate + NADPH + H+ (R00114, EC 1.4.1.13). Catalysed by glutamate synthase (NADPH) large chain: HLG70_20750; glutamate synthase (NADPH) small chain: HLG70_20755.
  CO2 => HCO3-. HCO3- + H+ <=> CO2 + H2O (R10092, EC 4.2.1.1). Catalysed by carbonic anhydrase: HLG70_23885, HLG70_07785, HLG70_09080.
  HCO3- + Cyanate => Carbamate. Cyanate + H+ + HCO3- <=> CO2 + Carbamate (R03546, EC 4.2.1.104). Catalysed by cyanate lyase: cynS (HLG70_00660).
  2-Nitropropane => Nitrite. Ethylnitronate + Oxygen + Reduced FMN <=> Acetaldehyde + Nitrite + FMN + H2O (R00025, EC 1.13.12.16). Catalysed by nitronate monooxygenase: HLG70_17405, HLG70_19735, HLG70_20780, HLG70_09235.
  Formamide => Ammonia + Formate. Formamide + H2O <=> Formate + Ammonia (R00524, EC 3.5.1.49). Catalysed by formamidase: HLG70_02865.
  Nitrile => Ammonia. Nitrile + 2 H2O <=> Carboxylate + Ammonia (R00540, EC 3.5.5.1). Catalysed by nitrilase: HLG70_16220, HLG70_16400.

## Other genes on the map
  HLG70_09115: NarK family nitrate/nitrite MFS transporter [K02575]
  HLG70_09120: NarK/NasA family nitrate transporter [K02575]
  HLG70_28140: ABC transporter substrate-binding protein [K15576]
  HLG70_00675: ABC transporter substrate-binding protein [K15576]
  ntrB (HLG70_28145): nitrate ABC transporter permease [K15577]
  ntrB (HLG70_00670): nitrate ABC transporter permease [K15577]
  HLG70_28150: ABC transporter ATP-binding protein [K15578; EC 7.3.2.4]
  HLG70_00665: ABC transporter ATP-binding protein [K15578; EC 7.3.2.4]

## Modules complete in this genome
  Dissimilatory nitrate reduction, nitrate => ammonia (M00530)
